Organism: Acetomicrobium mobile DSM 13181. Proteins placed by automatic annotation (unreviewed entries).

Member: alpha,alpha-trehalose-phosphate synthase (UDP-forming) (EC 2.4.1.15). Genes: Anamo_1586 (I4BY26)
  D-glucose 6-phosphate + UDP-alpha-D-glucose = alpha,alpha-trehalose 6-phosphate + UDP + H(+) [RHEA:18889]

Pathway: trehalose biosynthesis (glycan biosynthesis) in Acetomicrobium mobile DSM 13181.
